Propanoate metabolism - Phnomibacter ginsenosidimutans
KEGG pathway fls00640
Organism: Phnomibacter ginsenosidimutans (Prokaryotes > Bacteria > Bacteroidota > Phnomibacter)
Derived from the reference map by orthology, which does not show that the pathway is active here.
Only part of this genome's gene assignments is listed here.
Class: Metabolism > Carbohydrate metabolism

Propanoyl-CoA metabolism, propanoyl-CoA => succinyl-CoA (module M00741, partly present):
1) Propanoyl-CoA => (S)-Methylmalonyl-CoA. Reaction R01859.
2) (S)-Methylmalonyl-CoA <=> (R)-Methylmalonyl-CoA. (R)-Methylmalonyl-CoA <=> (S)-Methylmalonyl-CoA (R02765, EC 5.1.99.1). Catalysed by methylmalonyl-CoA/ethylmalonyl-CoA epimerase: mce (GLV81_15020).
3) (R)-Methylmalonyl-CoA <=> Succinyl-CoA (R00833, EC 5.4.99.2). Catalysed by methylmalonyl-CoA mutase, N-terminal domain: GLV81_08620; methylmalonyl-CoA mutase, C-terminal domain: GLV81_05420.

Further reactions:
  (Z)-But-2-ene-1,2,3-tricarboxylate <=> (2S,3R)-3-Hydroxybutane-1,2,3-tricarboxylate. (2S,3R)-3-Hydroxybutane-1,2,3-tricarboxylate <=> (Z)-But-2-ene-1,2,3-tricarboxylate + H2O (R04425, EC 4.2.1.99). Catalysed by aconitate hydratase A / 2-methylisocitrate dehydratase: GLV81_06070.
  Propanoyl phosphate <=> Propanoyl-CoA. Propanoyl-CoA + Orthophosphate <=> Propanoyl phosphate + CoA (R00921, EC 2.3.1.8). Catalysed by phosphate acetyltransferase: GLV81_03660.
  Thiamin diphosphate + 2-Oxobutanoate => 2-(alpha-Hydroxypropyl)thiamine diphosphate. 2-Oxobutanoate + Thiamin diphosphate <=> 2-(alpha-Hydroxypropyl)thiamine diphosphate + CO2 (R10996, EC 1.2.4.4). Catalysed by 2-oxoisovalerate dehydrogenase E1 component: GLV81_16135.
  2-(alpha-Hydroxypropyl)thiamine diphosphate + Enzyme N6-(lipoyl)lysine <=> Enzyme N6-(S-propyldihydrolipoyl)lysine + Thiamin diphosphate (R10997, EC 1.2.4.4). Catalysed by 2-oxoisovalerate dehydrogenase E1 component: GLV81_16135.
  Propanoate <=> Propanoyl phosphate. ATP + Propanoate <=> ADP + Propanoyl phosphate (R01353, EC 2.7.2.1). Catalysed by acetate kinase: GLV81_03665.
  Acetyl-CoA => Malonyl-CoA. ATP + Acetyl-CoA + HCO3- <=> ADP + Orthophosphate + Malonyl-CoA (R00742, EC 6.4.1.2). Catalysed by acetyl-CoA carboxylase, biotin carboxylase subunit: accC (GLV81_14200); acetyl-CoA carboxylase carboxyl transferase subunit beta: GLV81_08020; acetyl-CoA carboxylase biotin carboxyl carrier protein: accB (GLV81_14190).
  Succinate <=> Succinyl-CoA. ATP + Succinate + CoA <=> ADP + Orthophosphate + Succinyl-CoA (R00405, EC 6.2.1.5). Catalysed by succinyl-CoA synthetase alpha subunit: sucD (GLV81_09395); succinyl-CoA synthetase beta subunit: sucC (GLV81_08555).
